Streptomycin biosynthesis - Proteus columbae
KEGG pathway pcol00521
Organism: Proteus columbae (Prokaryotes > Bacteria > Enterobacteria > Proteus)
Genes are placed on KEGG's reference pathway by orthology. The organism may not use every step.
Only part of this genome's gene assignments is listed here.
Class: Metabolism > Biosynthesis of other secondary metabolites

dTDP-L-Rha biosynthesis, Glc-1P => dTDP-L-Rha (module M00793, partly present)
Step 1: D-Glucose 1-phosphate => dTDP-glucose. dTTP + D-Glucose 1-phosphate <=> Diphosphate + dTDP-glucose (R02328, EC 2.7.7.24). Catalysed by glucose-1-phosphate thymidylyltransferase: rfbA (F1325_00985).
Step 2: dTDP-glucose => dTDP-4-oxo-6-deoxy-D-glucose. dTDP-glucose <=> dTDP-4-oxo-6-deoxy-D-glucose + H2O (R06513, EC 4.2.1.46). Catalysed by dTDP-glucose 4,6-dehydratase: rffG (F1325_00980).
Step 3: dTDP-4-oxo-6-deoxy-D-glucose => dTDP-4-dehydro-beta-L-rhamnose. Reaction R06514.
Step 4: dTDP-4-dehydro-beta-L-rhamnose => dTDP-L-rhamnose. Reaction R02777.

Further reactions
D-Glucose 1-phosphate <=> D-Glucose 6-phosphate (R08639, EC 5.4.2.2). Catalysed by phosphoglucomutase: F1325_05150.
1D-myo-Inositol 3-phosphate => myo-Inositol. 1D-myo-Inositol 3-phosphate + H2O <=> myo-Inositol + Orthophosphate (R01187, EC 3.1.3.25). Catalysed by myo-inositol-1(or 4)-monophosphatase: suhB (F1325_12975).
